Nucleotide metabolism > deoxynucleotides > catabolism > deoxyguanidine triphosphatase (VEN4)
Daucus carota, MapMan bin assignment (PLAZA 5.0)

Identifier: 6.3.3.3
Parent bin: Nucleotide metabolism > deoxynucleotides > catabolism

Genes assigned to this bin (2):
- DCAR_007091
- DCAR_011207
